Clusters of the STRING functional association network
Organism: Paenibacillus lautus

Type II protein secretion system complex, and S-layer homology domain: OME96120.1, OME94719.1, OME93592.1, OME92844.1, OME92237.1, OME91667.1, OME90110.1, OME88558.1, OME88559.1, OME83196.1
Mixed, incl. FIVAR domain, and Type II protein secretion system complex: OME93592.1, OME91667.1, OME88558.1, OME88559.1, OME83196.1
Copper amine oxidase-like, N-terminal domain superfamily, and S-layer homology domain: OME95324.1, OME93749.1, OME92767.1, OME93016.1, OME90096.1
Glycosyl transferase family 4, and Polysaccharide pyruvyl transferase: OME91605.1, OME91606.1, OME91607.1, OME91608.1, OME89302.1
Mixed, incl. CheC-like family, and Bacterial ABC transporter EcsB: BK123_23555, OME90275.1, OME90276.1, OME90282.1, OME90283.1
Mixed, incl. Thioredoxin, and Polysaccharide biosynthesis protein: OME90324.1, OME90325.1, OME90326.1, OME90327.1, OME90328.1, OME90329.1
Mostly uncharacterized, incl. SAF domain, and MutM-like, N-terminal: rnz, OME96811.1, OME96812.1, OME96814.1, OME97006.1, OME96815.1, OME96816.1, OME96817.1, OME96818.1, OME96819.1, OME96820.1, OME96821.1, OME96822.1, OME96823.1, OME97007.1, OME96824.1, OME96825.1, OME96826.1
Mostly uncharacterized, incl. SAF domain, and Type II/IV secretion system protein: OME96817.1, OME96818.1, OME96819.1, OME96820.1, OME96821.1, OME96822.1, OME96823.1, OME97007.1, OME96824.1, OME96825.1, OME96826.1
Mixed, incl. SAF domain, and Type II/IV secretion system protein: OME96818.1, OME96819.1, OME96820.1, OME96821.1, OME96822.1
Mixed, incl. MutM-like, N-terminal, and Haloacid dehalogenase-like hydrolase: OME96811.1, OME96812.1, OME96814.1, OME97006.1, OME96816.1
ATP synthesis: atpB, atpE, atpF, atpH, atpA, atpG, atpD, atpC
Cilium, and Bacterial chemotaxis: OME96074.1, OME96616.1, OME92094.1, OME91600.1, OME91601.1, OME91620.1, FlgM, OME91622.1, OME91623.1, OME91624.1, OME91625.1, fliW, csrA, OME91628.1, OME91629.1, OME91630.1, OME91703.1, OME91662.1, OME91663.1, OME90958.1, OME89533.1, cheD, OME89536.1, OME89537.1, OME89538.1, cheB, OME89540.1, OME89541.1, flhA, flhB, OME89543.1, fliQ, fliP, OME89546.1, OME89547.1, OME89548.1, FliM, OME89550.1, flgG, OME89553.1, OME89554.1, OME89555.1, OME89556.1, FliJ, FliI, OME89559.1, FliG, FliF, fliE, FlgC, FlgB, OME89653.1, OME89401.1, MotB, MotA
Cilium, and Bacterial chemotaxis: OME91600.1, OME91601.1, OME91620.1, FlgM, OME91622.1, OME91623.1, OME91624.1, OME91625.1, fliW, csrA, OME91628.1, OME91629.1, OME91630.1, OME91703.1, OME91662.1, OME91663.1, OME89533.1, cheD, OME89536.1, OME89537.1, OME89538.1, cheB, OME89540.1, OME89541.1, flhA, flhB, OME89543.1, fliQ, fliP, OME89546.1, OME89547.1, OME89548.1, FliM, OME89550.1, flgG, OME89553.1, OME89554.1, OME89555.1, OME89556.1, FliJ, FliI, OME89559.1, FliG, FliF, fliE, FlgC, FlgB, MotB, MotA
Cilium, and Bacterial chemotaxis: OME91600.1, OME91601.1, OME91662.1, OME91663.1, cheD, OME89536.1, OME89537.1, OME89538.1, cheB, OME89540.1, OME89541.1, flhA, flhB, OME89543.1, fliQ, fliP, OME89546.1, OME89547.1, OME89548.1, FliM, OME89550.1, flgG, OME89554.1, OME89555.1, OME89556.1, FliJ, FliI, OME89559.1, FliG, FliF, fliE, FlgC, FlgB, MotB, MotA
Cilium, and CheW-like domain: OME91600.1, cheD, OME89536.1, OME89537.1, OME89538.1, cheB, OME89540.1, OME89541.1, flhA, flhB, OME89543.1, fliQ, fliP, OME89546.1, OME89547.1, OME89548.1, FliM, OME89550.1, flgG, OME89554.1, OME89555.1, OME89556.1, FliJ, FliI, OME89559.1, FliG, FliF, fliE, FlgC, FlgB
Cilium: OME91600.1, flhA, flhB, OME89543.1, fliQ, fliP, OME89548.1, FliM, OME89550.1, flgG, OME89554.1, OME89555.1, OME89556.1, FliJ, FliI, OME89559.1, FliG, FliF, fliE, FlgC, FlgB
Flagellar assembly, and Cytoskeletal motor activity: flhA, flhB, OME89543.1, fliQ, fliP, OME89548.1, FliM, flgG, OME89554.1, FliI, OME89559.1, FliG, FliF, fliE, FlgC, FlgB
Cytoskeletal motor activity, and Flagellar basal body rod protein, conserved site: OME89548.1, FliM, OME89554.1, FliI, OME89559.1, FliG, FliF, fliE, FlgC, FlgB
Cytoskeletal motor activity: OME89548.1, FliM, FliI, OME89559.1, FliG
Flagellar basal body rod protein, conserved site, and Cytoskeletal motor activity: OME89554.1, FliF, fliE, FlgC, FlgB
Bacterial flagellum protein export, and Bacterial flagellum: flhA, flhB, OME89543.1, fliQ, fliP
CheW-like domain, and Protein-glutamine glutaminase activity: cheD, OME89536.1, OME89537.1, OME89538.1, cheB
OmpA family, and Motility protein A-like: OME91601.1, OME91662.1, OME91663.1, MotB, MotA
Mixed, incl. Bacterial-type flagellum hook, and mRNA 5-UTR binding: OME91620.1, OME91622.1, OME91623.1, OME91624.1, OME91625.1, fliW, csrA, OME91628.1, OME91629.1, OME91630.1, OME91703.1
Mixed, incl. mRNA 5-UTR binding, and Flagellin: fliW, csrA, OME91628.1, OME91629.1, OME91630.1, OME91703.1
Bacterial-type flagellum hook, and Bacterial-type flagellum organization: OME91620.1, OME91622.1, OME91623.1, OME91624.1, OME91625.1
Transducer, and MCP methyltransferase, CheR-type: OME96074.1, OME96616.1, OME92094.1, OME90958.1, OME89653.1, OME89401.1
Mixed, incl. YceG-like family, and Cell morphogenesis: OME89530.1, OME89531.1, OME89824.1, OME89532.1, OME89534.1, OME89551.1
Mixed, incl. Diguanylate cyclase, and HD-GYP domain: OME96342.1, OME93622.1, OME93623.1, OME93828.1, OME92936.1, OME93156.1, OME91519.1, OME90876.1, OME89400.1, OME89402.1, OME88812.1, OME87669.1, OME87080.1
Mixed, incl. Diguanylate cyclase, and EAL domain: OME96342.1, OME93623.1, OME93828.1, OME92936.1, OME89400.1, OME89402.1, OME88812.1, OME87080.1
Mixed, incl. Horizontal gene transfer, and Peptidase S26: OME96174.1, OME96176.1, OME96177.1, OME96178.1, OME91619.1, OME91702.1, OME89568.1, OME89575.1, OME89576.1, OME89577.1, OME89578.1, rnhB, YlqF, LepB, OME88958.1, OME88678.1, OME88679.1, LepB-2, OME88681.1
Mixed, incl. Peptidase S26, and FlhB HrpN YscU SpaS Family: OME89576.1, OME89577.1, OME89578.1, rnhB, YlqF, LepB, OME88678.1, OME88679.1, LepB-2, OME88681.1
Mixed, incl. FlhB HrpN YscU SpaS Family, and RNA-DNA hybrid ribonuclease activity: OME89576.1, OME89577.1, OME89578.1, rnhB, YlqF
Horizontal gene transfer, and Magnesium-chelatase subunit ChlI-like: OME96174.1, OME96176.1, OME91619.1, OME91702.1, OME89568.1, OME89575.1
Mixed, incl. Phosphate ion transport, and MutM-like, N-terminal: OME90819.1, coaE, OME90821.1, mutM, PhoU, pstB, PstA, PstC, OME90828.1, OME90829.1, OME90830.1, OME90831.1, OME90832.1
Phosphate ion transport: PhoU, pstB, PstA, PstC, OME90828.1
Mostly uncharacterized, incl. Chromatin remodeling, and Von Willebrand factor, type A: OME96667.1, OME96668.1, OME96669.1, OME96991.1, OME96759.1, BK123_06440, map, OME94756.1, BK123_06540, OME94765.1, OME95026.1, OME95139.1, OME95295.1, OME95299.1, OME95300.1, OME95301.1, OME95302.1, OME95304.1, OME95305.1, OME95306.1, OME95307.1, OME95395.1, OME95308.1, OME93544.1, OME93545.1, OME93751.1, OME93752.1, OME92676.1, OME92992.1, OME92258.1, OME92259.1, OME92260.1, BK123_17225, OME92338.1, OME92339.1, OME92340.1, OME92341.1, OME91300.1, OME91677.1, OME91301.1, OME91678.1, OME91668.1, OME91669.1, OME91670.1, OME90906.1, OME90058.1, OME90251.1, OME90252.1, OME89234.1, OME88788.1, OME88789.1, OME88790.1, OME88791.1, OME86542.1, OME86485.1
Mostly uncharacterized, incl. Chromatin remodeling, and DNA-binding HTH domain, TetR-type: OME96667.1, OME96668.1, OME96669.1, OME96991.1, OME96759.1, BK123_06440, map, OME94756.1, BK123_06540, OME94765.1, OME95026.1, OME95139.1, OME95295.1, OME93544.1, OME93545.1, OME93751.1, OME93752.1, OME92676.1, OME92992.1, OME92258.1, OME92259.1, OME92260.1, BK123_17225, OME92338.1, OME92339.1, OME92340.1, OME92341.1, OME91300.1, OME91677.1, OME91301.1, OME91678.1, OME91668.1, OME91669.1, OME91670.1, OME90906.1, OME90058.1, OME90251.1, OME90252.1, OME89234.1, OME88788.1, OME88789.1, OME88790.1, OME88791.1, OME86542.1, OME86485.1
Mostly uncharacterized, incl. Chromatin remodeling, and DNA-binding HTH domain, TetR-type: OME96759.1, BK123_06440, map, OME94756.1, BK123_06540, OME94765.1, OME95026.1, OME95139.1, OME95295.1, OME93544.1, OME93545.1, OME93751.1, OME93752.1, OME92676.1, OME92992.1, OME92258.1, OME92259.1, OME92260.1, BK123_17225, OME92338.1, OME92339.1, OME92340.1, OME92341.1, OME91668.1, OME91669.1, OME91670.1, OME90906.1, OME90058.1, OME90251.1, OME90252.1, OME89234.1, OME88788.1, OME88789.1, OME88790.1, OME88791.1, OME86542.1, OME86485.1
Mostly uncharacterized, incl. Chromatin remodeling, and DNA-binding HTH domain, TetR-type: OME96759.1, BK123_06440, map, OME94756.1, BK123_06540, OME94765.1, OME95026.1, OME95139.1, OME95295.1, OME93544.1, OME93545.1, OME93751.1, OME93752.1, OME92676.1, OME92992.1, OME92258.1, OME92259.1, OME92260.1, OME91668.1, OME91669.1, OME91670.1, OME90906.1, OME90058.1, OME90251.1, OME90252.1, OME89234.1, OME88788.1, OME88789.1, OME88790.1, OME88791.1, OME86542.1, OME86485.1
